Adenosylcobalamin biosynthesis in Kluyvera georgiana ATCC 51603

Class: Cofactor biosynthesis. Proteins placed by automatic annotation (unreviewed entries).

Sub-pathway: cob(II)yrinate a,c-diamide from sirohydrochlorin (anaerobic route)
Step 6 of 10: cobalt-precorrin-5B (C(1))-methyltransferase (EC 2.1.1.195). Genes: cbiD (M989_01028, A0A1B7K5D2)
  Co-precorrin-5B + S-adenosyl-L-methionine = Co-precorrin-6A + S-adenosyl-L-homocysteine [RHEA:26285]
Step 10 of 10: cobyrinate a,c-diamide synthase (glutamine-hydrolyzing) (EC 6.3.5.11). Genes: cbiA (M989_01025, A0A1B7K5J1)
  cob(II)yrinate + 2 L-glutamine + 2 ATP + 2 H2O = cob(II)yrinate a,c diamide + 2 L-glutamate + 2 ADP + 2 phosphate + 2 H(+) [RHEA:26289]

Sub-pathway: adenosylcobalamin from cob(II)yrinate a,c-diamide
Step 2 of 7: corrinoid adenosyltransferase (EC 2.5.1.17). Genes: M989_02638 (A0A1B7JWN3)
  2 cob(II)yrinate a,c diamide + reduced [electron-transfer flavoprotein] + 2 ATP = 2 adenosylcob(III)yrinate a,c-diamide + 2 triphosphate + oxidized [electron-transfer flavoprotein] + 3 H(+) [RHEA:11528]
  2 cob(II)alamin + reduced [electron-transfer flavoprotein] + 2 ATP = 2 adenosylcob(III)alamin + 2 triphosphate + oxidized [electron-transfer flavoprotein] + 3 H(+) [RHEA:28671]
Step 5 of 7: adenosylcobinamide-phosphate guanylyltransferase (EC 2.7.7.62); adenosylcobinamide kinase (EC 2.7.1.156). Genes: M989_01747 (A0A1B7K1Z0)
  adenosylcob(III)inamide phosphate + GTP + H(+) = adenosylcob(III)inamide-GDP + diphosphate [RHEA:22712]
  adenosylcob(III)inamide + GTP = adenosylcob(III)inamide phosphate + GDP + H(+) [RHEA:15765]
  adenosylcob(III)inamide + ATP = adenosylcob(III)inamide phosphate + ADP + H(+) [RHEA:15769]
Step 7 of 7: adenosylcobinamide-GDP ribazoletransferase (EC 2.7.8.26). Genes: cobS (M989_01748, A0A1B7K1X2)
  alpha-ribazole + adenosylcob(III)inamide-GDP = adenosylcob(III)alamin + GMP + H(+) [RHEA:16049]
  alpha-ribazole 5'-phosphate + adenosylcob(III)inamide-GDP = adenosylcob(III)alamin 5'-phosphate + GMP + H(+) [RHEA:23560]

Sub-pathway: precorrin-2 from uroporphyrinogen III
Step 1 of 1: uroporphyrinogen-III C-methyltransferase (EC 2.1.1.107); precorrin-2 dehydrogenase (EC 1.3.1.76); sirohydrochlorin ferrochelatase (EC 4.99.1.4). Genes: cysG (M989_00485, A0A1B7K731)
  uroporphyrinogen III + 2 S-adenosyl-L-methionine = precorrin-2 + 2 S-adenosyl-L-homocysteine + H(+) [RHEA:32459]
  precorrin-2 + NAD(+) = sirohydrochlorin + NADH + 2 H(+) [RHEA:15613]
  siroheme + 2 H(+) = sirohydrochlorin + Fe(2+) [RHEA:24360]

Not placed at a step:
Member: threonine-phosphate decarboxylase (EC 4.1.1.81). Genes: M989_01023 (A0A1B7K5B0)
  O-phospho-L-threonine + H(+) = (R)-1-aminopropan-2-yl phosphate + CO2 [RHEA:11492]
Other members. Genes: M989_01029 (A0A1B7K5A4), M989_01033 (A0A1B7K5C2), M989_01030 (A0A1B7K5C9), cbiN (M989_01038, A0A1B7K5E2), M989_01031 (A0A1B7K5E5), M989_01027 (A0A1B7K5E9), cobQ (M989_01041, A0A1B7K5F5), M989_01034 (A0A1B7K5F7), cbiM (M989_01037, A0A1B7K5F9), cobD (M989_01026, A0A1B7K5P6), M989_01036 (A0A1B7K5Q7)
